Organism: Bos taurus

Inferred computationally, by protein orthology, from the curated human pathway; names of forms and residue numbers follow that pathway's proteins.

Steps, following the curated links (steps without a link are placed after those that make their inputs):

(1) RHAG transports CO2 from extracellular region to cytosol
Inputs: CO2 [extracellular region]
Outputs: CO2 [cytosol]
Catalysed by: RHAG [plasma membrane], carbon dioxide transmembrane transporter activity
Evidence (PubMed): 19273840, 16563834, 17712059
Follows, from another pathway: IDH3 complex decarboxylates isocitrate; IDH2 dimer decarboxylates isocitrate; OGDH dimer decarboxylates 2-OG
Followed by: step 5, step 3

(2) AQP1 tetramer transports CO2 from extracellular region to cytosol
Inputs: CO2 [extracellular region]
Outputs: CO2 [cytosol]
Catalysed by: AQP1 tetramer [plasma membrane], carbon dioxide transmembrane transporter activity
Where:
  AQP1 tetramer = complex of 4 AQP1
Evidence (PubMed): 9486145, 12754312, 19273840, 16563834, 17012249
Follows, from another pathway: IDH3 complex decarboxylates isocitrate; IDH2 dimer decarboxylates isocitrate; OGDH dimer decarboxylates 2-OG
Followed by: step 5, step 3

(3) CA1:Zn2+,CA2:Zn2+ hydrate CO2 to HCO3-
Inputs: H2O + CO2
Outputs: HCO3- + H+
Location: cytosol
Catalysed by: CA1:Zn2+,CA2:Zn2+, carbonate dehydratase activity (EC 4.2.1.1)
Where:
  HCO3- = hydrogencarbonate
  CA1:Zn2+,CA2:Zn2+ = any of CA1:Zn2+, CA2:Zn2+
  CA1:Zn2+ = complex of CA1, Zn2+
  CA2:Zn2+ = complex of CA2, Zn2+
Evidence (PubMed): 234739, 9336012, 6819139, 1554744, 6433979, 4994926, 6407977, 3080418
Followed by: step 4

(4) SLC4A1 exchanges cytosolic HCO3- for extracellular Cl-
Inputs: HCO3- [cytosol] + Cl- [extracellular region]
Outputs: Cl- [cytosol] + HCO3- [extracellular region]
Catalysed by: SLC4A1 dimer [plasma membrane], solute:inorganic anion antiporter activity
Where:
  SLC4A1 dimer = complex of 2 F6QPG2
Evidence (PubMed): 8972395, 11606574, 12933803
Leads on, in another pathway, to: H+ + HCO3- -> H2O + CO2

(5) Bohr Effect
Inputs: OxyHbA + 4 H+ + 4 CO2
Outputs: 4 O2 + Protonated Carbamino DeoxyHbA
Location: cytosol
Where:
  OxyHbA = complex of 2 Hemoglobin beta:ferroheme b:oxygen, 2 Hemoglobin alpha:ferroheme b:oxygen
  Hemoglobin beta:ferroheme b:oxygen = complex of HBB, ferroheme, O2
  ferroheme = ferroheme b(2-)
  Hemoglobin alpha:ferroheme b:oxygen = complex of ferroheme, O2, HBA1
  Protonated Carbamino DeoxyHbA = complex of 2 Protonated Carbamino Hemoglobin beta: ferroheme b, 2 Protonated Carbamino Hemoglobin alpha:ferroheme b
  Protonated Carbamino Hemoglobin beta: ferroheme b = complex of ferroheme, CO-H+-HBB
  CO-H+-HBB: with carboxylated residue at 2, protonated residue
  Protonated Carbamino Hemoglobin alpha:ferroheme b = complex of CO-H+-HBA1 (HBA), ferroheme
  CO-H+-HBA1 (HBA): with carboxylated residue at 2, protonated residue
Evidence (PubMed): 17990881, 3136125, 20162361, 16992238, 10529219, 16994616, 4514311, 4975618, 5656372, 20230836, 1395, 8300612, 21041929, 14958, 4647257

(6) H2O + CO2 -> H+ + HCO3-
Inputs: H2O + CO2
Outputs: H+ + HCO3-
Location: extracellular region
Catalysed by: CA4:Zn2+ [plasma membrane], carbonate dehydratase activity (EC 4.2.1.1)
Where:
  CA4:Zn2+ = complex of Zn2+, N-seryl-glycosylphosphatidylinositolethanolamine-CA4
  N-seryl-glycosylphosphatidylinositolethanolamine-CA4: with N-seryl-glycosylphosphatidylinositolethanolamine at 284
Evidence (PubMed): 1311094, 15501038, 2111324, 9336012, 10090333, 9054574
Follows, from another pathway: IDH3 complex decarboxylates isocitrate; IDH2 dimer decarboxylates isocitrate; OGDH dimer decarboxylates 2-OG

(7) CYB5Rs reduce MetHb to HbA
Inputs: MetHb + NADH
Outputs: NAD + HbA + H+
Location: cytosol
Catalysed by: CYB5Rs [endoplasmic reticulum membrane], cytochrome-b5 reductase activity, acting on NAD(P)H (EC 1.6.2.2)
Where:
  MetHb = complex of 2 Hemoglobin beta:ferriheme b, 2 Hemoglobin alpha:ferriheme b
  Hemoglobin beta:ferriheme b = complex of FeHM, HBB
  FeHM = ferriheme b
  Hemoglobin alpha:ferriheme b = complex of FeHM, HBA1
  HbA = complex of 2 Hemoglobin alpha:ferroheme b, 2 Hemoglobin beta:ferroheme b
  Hemoglobin alpha:ferroheme b = complex of ferroheme, HBA1
  Hemoglobin beta:ferroheme b = complex of HBB, ferroheme
  CYB5Rs = any of CYB5R1, F1N310, CYB5R4, CYB5RL (CYB5R5)
Evidence (PubMed): 10611283, 15131110, 15858218

(8) CA1:Zn2+,CA2:Zn2+ bind CA inhibitors
Inputs: CA inhibitors + CA1:Zn2+,CA2:Zn2+
Outputs: CA1:Zn2+,CA2:Zn2+:CA inhibitors
Location: cytosol
Where:
  CA inhibitors = any of methocarbamol, methazolamide, zonisamide, acetazolamide, topiramate, diclofenamide, ethoxzolamide, brinzolamide, dorzolamide, sultiame
  methocarbamol = methocarbamol [Guide to Pharmacology:6829]
  methazolamide = methazolamide [Guide to Pharmacology:6828]
  zonisamide = zonisamide [Guide to Pharmacology:7047]
  acetazolamide = acetazolamide [Guide to Pharmacology:6792]
  topiramate = topiramate [Guide to Pharmacology:6849]
  diclofenamide = diclofenamide [Guide to Pharmacology:6807]
  ethoxzolamide = ethoxzolamide [Guide to Pharmacology:6814]
  brinzolamide = brinzolamide [Guide to Pharmacology:6797]
  dorzolamide = dorzolamide [Guide to Pharmacology:6810]
  sultiame = Sultiame [PubChem Compound:5356]
  CA1:Zn2+,CA2:Zn2+:CA inhibitors = complex of CA inhibitors, CA1:Zn2+,CA2:Zn2+
Evidence (PubMed): 25937211, 10614682, 23514045, 8070313, 12500287, 18336310, 8875343, 19668749, 9143858

Participating genes (12): AQP1, CA1, CA2, CA4, CYB5R1, CYB5R4, CYB5R5, F1N310, F6QPG2, HBA, HBB, RHAG

These steps make up the pathway: Erythrocytes take up carbon dioxide and release oxygen
Reactome R-BTA-1237044; GO: bicarbonate transport (GO:0015701)

Part of: O2/CO2 exchange in erythrocytes

Evidence (PubMed): 10747205, 19879980, 15491402